Organism: Neolewinella agarilytica. Proteins placed by automatic annotation (unreviewed entries).

Sub-pathway: protoheme from protoporphyrin-IX
Step 1 of 1: protoporphyrin ferrochelatase (EC 4.98.1.1); coproporphyrin ferrochelatase (EC 4.99.1.9). Genes: hemH (SAMN05444359_11551, A0A1H9ILM2)
  heme b + 2 H(+) = protoporphyrin IX + Fe(2+) [RHEA:22584]
  Fe-coproporphyrin III + 2 H(+) = coproporphyrin III + Fe(2+) [RHEA:49572]

Pathway: protoheme biosynthesis (porphyrin-containing compound metabolism) in Neolewinella agarilytica.
